Acetyl-CoA biosynthesis in Blautia pseudococcoides

Class: Metabolic intermediate biosynthesis. Proteins placed by automatic annotation (unreviewed entries).

Sub-pathway: acetyl-CoA from acetate
Step 1 of 2: acetate kinase (EC 2.7.2.1). Genes: ackA (A4V09_05045, A0A1C7I9G6)
  acetate + ATP = acetyl phosphate + ADP [RHEA:11352]
